# Nitrogen metabolism - Hemitrygon akajei (red stingray)
KEGG pathway haka00910
Organism: Hemitrygon akajei (red stingray) (Eukaryotes > Animals > other Vertebrates > Cartilaginous fishes)
Genes are placed on KEGG's reference pathway by orthology. The organism may not use every step.
Class: Metabolism > Energy metabolism

Reactions:
* Ammonia => Carbamoyl phosphate. 2 ATP + Ammonia + CO2 + H2O <=> 2 ADP + Orthophosphate + Carbamoyl phosphate (R00149, EC 6.3.4.16). Catalysed by carbamoyl-phosphate synthase (ammonia): cps1 (140728135).
* L-Glutamate <=> Ammonia. L-Glutamate + NAD+ + H2O <=> 2-Oxoglutarate + Ammonia + NADH + H+ (R00243, EC 1.4.1.3). Catalysed by glutamate dehydrogenase (NAD(P)+): 140714218.
* L-Glutamate <=> Ammonia. L-Glutamate + NADP+ + H2O <=> 2-Oxoglutarate + Ammonia + NADPH + H+ (R00248, EC 1.4.1.3). Catalysed by glutamate dehydrogenase (NAD(P)+): 140714218.
* CO2 => HCO3-. HCO3- + H+ <=> CO2 + H2O (R10092, EC 4.2.1.1). Catalysed by carbonic anhydrase 4: 140719389, ca4a (140731765).
